Isopentenyl diphosphate biosynthesis via DXP pathway in Mucilaginibacter polytrichastri

Class: Isoprenoid biosynthesis. Proteins placed by automatic annotation (unreviewed entries).

Sub-pathway: isopentenyl diphosphate from 1-deoxy-D-xylulose 5-phosphate
Step 1 of 6: 1-deoxy-D-xylulose-5-phosphate reductoisomerase (EC 1.1.1.267). Genes: RG47T_1252 (A0A1Q5ZVN6)
  2-C-methyl-D-erythritol 4-phosphate + NADP(+) = 1-deoxy-D-xylulose 5-phosphate + NADPH + H(+) [RHEA:13717]
Step 2 of 6: 2-C-methyl-D-erythritol 4-phosphate cytidylyltransferase (EC 2.7.7.60). Genes: ispD (RG47T_0957, A0A1Q5ZUR4)
  2-C-methyl-D-erythritol 4-phosphate + CTP + H(+) = 4-CDP-2-C-methyl-D-erythritol + diphosphate [RHEA:13429]
Step 3 of 6: 4-(cytidine 5'-diphospho)-2-C-methyl-D-erythritol kinase (EC 2.7.1.148). Genes: ispE (RG47T_0910, A0A1Q5ZUM2)
  4-CDP-2-C-methyl-D-erythritol + ATP = 4-CDP-2-C-methyl-D-erythritol 2-phosphate + ADP + H(+) [RHEA:18437]
Step 4 of 6: 2-C-methyl-D-erythritol 2,4-cyclodiphosphate synthase (EC 4.6.1.12). Genes: ispF (RG47T_4961, A0A1Q6A640)
  4-CDP-2-C-methyl-D-erythritol 2-phosphate = 2-C-methyl-D-erythritol 2,4-cyclic diphosphate + CMP [RHEA:23864]
Step 5 of 6: (E)-4-hydroxy-3-methylbut-2-enyl-diphosphate synthase (flavodoxin) (EC 1.17.7.3); (E)-4-hydroxy-3-methylbut-2-enyl-diphosphate synthase (ferredoxin) (EC 1.17.7.1). Genes: ispG (RG47T_3315, A0A1Q6A1K7)
  (2E)-4-hydroxy-3-methylbut-2-enyl diphosphate + oxidized [flavodoxin] + H2O + 2 H(+) = 2-C-methyl-D-erythritol 2,4-cyclic diphosphate + reduced [flavodoxin] [RHEA:43604]
  (2E)-4-hydroxy-3-methylbut-2-enyl diphosphate + 2 oxidized [2Fe-2S]-[ferredoxin] + H2O = 2-C-methyl-D-erythritol 2,4-cyclic diphosphate + 2 reduced [2Fe-2S]-[ferredoxin] + H(+) [RHEA:26119]
